Glycine cleavage in Riemerella anatipestifer RA-CH-1

Genome GCF_000295655.1 (Bacteroidota); 5 of 5 orthologous groups present.

- GcvP1, Glycine cleavage system protein P (pyridoxal-binding), N-terminal domain (COG0403; EC 1.4.4.2): B739_RS05760 (WP_014938111.1, 952 aa)
  N(6)-[(R)-lipoyl]-L-lysyl-[glycine-cleavage complex H protein] + glycine + H(+) = N(6)-[(R)-S(8)-aminomethyldihydrolipoyl]-L-lysyl-[glycine-cleavage complex H protein] + CO2
- GcvP2, Glycine cleavage system protein P (pyridoxal-binding), C-terminal domain (COG1003; EC 1.4.4.2): B739_RS05760 (WP_014938111.1, 952 aa)
  N(6)-[(R)-lipoyl]-L-lysyl-[glycine-cleavage complex H protein] + glycine + H(+) = N(6)-[(R)-S(8)-aminomethyldihydrolipoyl]-L-lysyl-[glycine-cleavage complex H protein] + CO2
- GcvT, Glycine cleavage system protein T (aminomethyltransferase) (COG0404; EC 2.1.2.10): B739_RS09450 (WP_014938762.1, 359 aa)
  N(6)-[(R)-S(8)-aminomethyldihydrolipoyl]-L-lysyl-[protein] + (6S)-5,6,7,8-tetrahydrofolate = N(6)-[(R)-dihydrolipoyl]-L-lysyl-[protein] + (6R)-5,10-methylene-5,6,7,8-tetrahydrofolate + NH4(+)
- GcvH, Glycine cleavage system protein H (lipoate-binding) (COG0509): B739_RS01625 (WP_038693472.1, 125 aa)
- Lpd, Dihydrolipoyl dehydrogenase (COG1249; EC 1.8.1.4): B739_RS05980 (WP_014938154.1, 461 aa), B739_RS07600 (WP_014938447.1, 467 aa)
  N(6)-[(R)-dihydrolipoyl]-L-lysyl-[protein] + NAD(+) = N(6)-[(R)-lipoyl]-L-lysyl-[protein] + NADH + H(+)
